A KEGG organism pathway
Organism: Idiomarina sp. X4 (Prokaryotes > Bacteria > other Gammaproteobacteria > Idiomarina)
Projected from a reference pathway through KEGG orthologs, so not all of it need apply to this organism.

Reactions:
  O-1-Alk-1-enyl-2-acyl-sn-glycero-3-phosphoethanolamine => 1-(1-Alkenyl)-sn-glycero-3-phosphoethanolamine. O-1-Alk-1-enyl-2-acyl-sn-glycero-3-phosphoethanolamine + H2O <=> 1-(1-Alkenyl)-sn-glycero-3-phosphoethanolamine + Carboxylate (R07379, EC 3.1.1.4). Catalysed by phospholipase A1/A2: CWC33_06240.
  1-Radyl-2-acyl-sn-glycero-3-phosphocholine => 1-Organyl-2-lyso-sn-glycero-3-phosphocholine. 1-Radyl-2-acyl-sn-glycero-3-phosphocholine + H2O <=> 1-Organyl-2-lyso-sn-glycero-3-phosphocholine + Carboxylate (R07387, EC 3.1.1.4). Catalysed by phospholipase A1/A2: CWC33_06240.

This pathway is Ether lipid metabolism - Idiomarina sp. X4.
KEGG pathway idi00565
Class: Metabolism > Lipid metabolism
